Nutrient uptake > metal homeostasis > iron > regulation > IRT1-ubiquitin ligase (IDF1)
Malus domestica, MapMan bin assignment (PLAZA 5.0)

Identifier: 25.4.2.1.3
Parent bin: Nutrient uptake > metal homeostasis > iron > regulation

Genes assigned to this bin (1):
- MD16G1263200
